Organism: Phyllostachys edulis
Source: MapMan bin assignment (PLAZA 5.0)

Genes assigned to this bin (5):
PH02Gene33522, PH02Gene37419, PH02Gene33797, PH02Gene06401, PH02Gene50307

MapMan bin: Cytoskeleton organisation > actin and tubulin folding > Prefoldin co-chaperone complex > component PFD2
Identifier: 20.3.2.2
Parent bin: Cytoskeleton organisation > actin and tubulin folding > Prefoldin co-chaperone complex
